Sox14
Organism: Mus musculus (translated from human by orthology)
Identifier: Q04892
Protein name: Transcription factor SOX-14

Regulation collected from pathway and interaction resources:
1. Foxa2 (Hepatocyte nuclear factor 3-beta) induces transcription of Sox14 [ExTRI, GEREDB, TRRUST, DoRothEA confidence D; PMID 20074681]
2. Gli1 (Transcription activator GLI1) induces transcription of Sox14 [ExTRI, NTNU.Curated; PMID 20074681]